A KEGG organism pathway
Organism: Elizabethkingia anophelis NUHP1 (Prokaryotes > Bacteria > Bacteroidota > Elizabethkingia)
Projected from a reference pathway through KEGG orthologs, so not all of it need apply to this organism.

[Genes]
BD94_2266: RNA polymerase sigma factor RpoD [K03086]
BD94_3360: RNA polymerase sigma-54 factor RpoN [K03092]

Name of this pathway: Flagellar assembly - Elizabethkingia anophelis NUHP1
KEGG pathway eao02040
Class: Cellular Processes > Cell motility
